Ribosome - Entomomonas sp. E2T0
KEGG pathway ento03010
Organism: Entomomonas sp. E2T0 (Prokaryotes > Bacteria > other Gammaproteobacteria > Entomomonas)
Projected from a reference pathway through KEGG orthologs, so not all of it need apply to this organism.
Only part of this genome's gene assignments is listed here.
Class: Genetic Information Processing > Translation

Genes
* MTZ49_02705: 16S ribosomal RNA [K01977]
* rplA (MTZ49_05650): large subunit ribosomal protein L1 [K02863]
* rplJ (MTZ49_05655): large subunit ribosomal protein L10 [K02864]
* rplK (MTZ49_05645): large subunit ribosomal protein L11 [K02867]
* rplM (MTZ49_05965): 50S ribosomal protein L13 [K02871]
* rplN (MTZ49_04895): large subunit ribosomal protein L14 [K02874]
* rplO (MTZ49_04940): large subunit ribosomal protein L15 [K02876]
* rplP (MTZ49_04880): large subunit ribosomal protein L16 [K02878]
* rplQ (MTZ49_04975): large subunit ribosomal protein L17 [K02879]
* rplR (MTZ49_04925): large subunit ribosomal protein L18 [K02881]
* rplB (MTZ49_04860): large subunit ribosomal protein L2 [K02886]
* rplT (MTZ49_10460): large subunit ribosomal protein L20 [K02887]
* rplU (MTZ49_04820): large subunit ribosomal protein L21 [K02888]
* rplV (MTZ49_04870): large subunit ribosomal protein L22 [K02890]
* rplW (MTZ49_04855): large subunit ribosomal protein L23 [K02892]
* rplX (MTZ49_04900): large subunit ribosomal protein L24 [K02895]
* rpmA (MTZ49_04815): large subunit ribosomal protein L27 [K02899]
* rpmB (MTZ49_15480): large subunit ribosomal protein L28 [K02902]
* rpmC (MTZ49_04885): large subunit ribosomal protein L29 [K02904]
* rplC (MTZ49_04845): large subunit ribosomal protein L3 [K02906]
* rpmD (MTZ49_04935): large subunit ribosomal protein L30 [K02907]
* rpmE (MTZ49_14780): large subunit ribosomal protein L31 [K02909]
* rpmF (MTZ49_10335): large subunit ribosomal protein L32 [K02911]
* rpmG (MTZ49_15485): large subunit ribosomal protein L33 [K02913]
* rpmH (MTZ49_03885): large subunit ribosomal protein L34 [K02914]
* rpmI (MTZ49_10455): large subunit ribosomal protein L35 [K02916]
* rpmJ (MTZ49_04950): large subunit ribosomal protein L36 [K02919]
* rplE (MTZ49_04905): large subunit ribosomal protein L5 [K02931]
* rplF (MTZ49_04920): 50S ribosomal protein L6 [K02933]
* rplL (MTZ49_05660): large subunit ribosomal protein L7/L12 [K02935]
* rplI (MTZ49_01065): large subunit ribosomal protein L9 [K02939]
* rpsA (MTZ49_13985): small subunit ribosomal protein S1 [K02945]
* rpsK (MTZ49_04960): small subunit ribosomal protein S11 [K02948]
* rpsL (MTZ49_05675): small subunit ribosomal protein S12 [K02950]
* rpsM (MTZ49_04955): small subunit ribosomal protein S13 [K02952]
* rpsN (MTZ49_04910): small subunit ribosomal protein S14 [K02954]
* rpsO (MTZ49_08425): small subunit ribosomal protein S15 [K02956]
* rpsP (MTZ49_00810): small subunit ribosomal protein S16 [K02959]
* rpsQ (MTZ49_04890): small subunit ribosomal protein S17 [K02961]
* rpsR (MTZ49_01070): small subunit ribosomal protein S18 [K02963]
* rpsS (MTZ49_04865): small subunit ribosomal protein S19 [K02965]
* rpsB (MTZ49_04310): small subunit ribosomal protein S2 [K02967]
* rpsT (MTZ49_02560): small subunit ribosomal protein S20 [K02968]
* rpsU (MTZ49_11225): small subunit ribosomal protein S21 [K02970]
* rpsC (MTZ49_04875): small subunit ribosomal protein S3 [K02982]
* rpsD (MTZ49_04965): small subunit ribosomal protein S4 [K02986]
* rpsE (MTZ49_04930): small subunit ribosomal protein S5 [K02988]
* rpsF (MTZ49_01075): small subunit ribosomal protein S6 [K02990]
* rpsG (MTZ49_05680): small subunit ribosomal protein S7 [K02992]
* rpsH (MTZ49_04915): small subunit ribosomal protein S8 [K02994]
* rpsI (MTZ49_05960): small subunit ribosomal protein S9 [K02996]
